Citrate cycle (TCA cycle) - Anopheles coustani
KEGG pathway acos00020
Organism: Anopheles coustani (Eukaryotes > Animals > Insects > Diptera)
Projected from a reference pathway through KEGG orthologs, so not all of it need apply to this organism.
Only part of this genome's gene assignments is listed here.
Class: Metabolism > Carbohydrate metabolism

[Citrate cycle, second carbon oxidation, 2-oxoglutarate => oxaloacetate (module M00011, complete in this genome)]
1. 2-Oxoglutarate + Enzyme N6-(lipoyl)lysine => [Dihydrolipoyllysine-residue succinyltransferase] S-succinyldihydrolipoyllysine. 2-Oxoglutarate + Thiamin diphosphate <=> 3-Carboxy-1-hydroxypropyl-ThPP + CO2 (R00621, EC 1.2.4.2). Catalysed by 2-oxoglutarate dehydrogenase E1 component: 131267596. Then: 3-Carboxy-1-hydroxypropyl-ThPP + Enzyme N6-(lipoyl)lysine <=> [Dihydrolipoyllysine-residue succinyltransferase] S-succinyldihydrolipoyllysine + Thiamin diphosphate (R03316, EC 1.2.4.2). Catalysed by 2-oxoglutarate dehydrogenase E1 component: 131267596. Alternatively: 2-Oxoglutarate + Enzyme N6-(lipoyl)lysine <=> [Dihydrolipoyllysine-residue succinyltransferase] S-succinyldihydrolipoyllysine + CO2 (R01700, EC 1.2.4.2). Catalysed by 2-oxoglutarate dehydrogenase E1 component: 131267596.
2. [Dihydrolipoyllysine-residue succinyltransferase] S-succinyldihydrolipoyllysine <=> Succinyl-CoA + Enzyme N6-(dihydrolipoyl)lysine. Succinyl-CoA + Enzyme N6-(dihydrolipoyl)lysine <=> CoA + [Dihydrolipoyllysine-residue succinyltransferase] S-succinyldihydrolipoyllysine (R02570, EC 2.3.1.61). Catalysed by 2-oxoglutarate dehydrogenase E2 component (dihydrolipoamide succinyltransferase): 131261018.
3. Enzyme N6-(dihydrolipoyl)lysine <=> Enzyme N6-(lipoyl)lysine. Enzyme N6-(dihydrolipoyl)lysine + NAD+ <=> Enzyme N6-(lipoyl)lysine + NADH + H+ (R07618, EC 1.8.1.4). Catalysed by dihydrolipoyl dehydrogenase: 131260065.
4. Succinyl-CoA <=> Succinate. GTP + Succinate + CoA <=> GDP + Orthophosphate + Succinyl-CoA (R00432, EC 6.2.1.4). Catalysed by succinyl-CoA synthetase alpha subunit: 131258975; succinyl-CoA synthetase beta subunit: ScsbetaG (131271577). Alternatively: ITP + Succinate + CoA <=> IDP + Orthophosphate + Succinyl-CoA (R00727, EC 6.2.1.4). Catalysed by succinyl-CoA synthetase alpha subunit: 131258975; succinyl-CoA synthetase beta subunit: ScsbetaG.
5. Succinate <=> Fumarate. Quinone + Succinate <=> Hydroquinone + Fumarate (R02164, EC 1.3.5.1). Catalysed by succinate dehydrogenase (ubiquinone) flavoprotein subunit: SdhA (131260542); succinate dehydrogenase (ubiquinone) iron-sulfur subunit: SdhB (131267672); succinate dehydrogenase (ubiquinone) cytochrome b560 subunit: SdhC (131272747).
6. Fumarate <=> (S)-Malate. (S)-Malate <=> Fumarate + H2O (R01082, EC 4.2.1.2). Catalysed by fumarate hydratase, class II: 131260954.
7. (S)-Malate <=> Oxaloacetate. (S)-Malate + NAD+ <=> Oxaloacetate + NADH + H+ (R00342, EC 1.1.1.37). Catalysed by malate dehydrogenase: Mdh1 (131265995); malate dehydrogenase: Mdh2 (131260203).

[Further reactions]
  Acetyl-CoA + Oxaloacetate <=> Citrate. Citrate + CoA <=> Acetyl-CoA + H2O + Oxaloacetate (R00351, EC 2.3.3.1). Catalysed by citrate synthase: kdn (131272543).
  Pyruvate + Thiamin diphosphate => 2-(alpha-Hydroxyethyl)thiamine diphosphate. Pyruvate + Thiamin diphosphate <=> 2-(alpha-Hydroxyethyl)thiamine diphosphate + CO2 (R00014, EC 1.2.4.1). Catalysed by pyruvate dehydrogenase E1 component subunit beta: Pdhb (131259449).
  2-(alpha-Hydroxyethyl)thiamine diphosphate + Enzyme N6-(lipoyl)lysine <=> [Dihydrolipoyllysine-residue acetyltransferase] S-acetyldihydrolipoyllysine + Thiamin diphosphate (R03270, EC 1.2.4.1). Catalysed by pyruvate dehydrogenase E1 component subunit beta: Pdhb.
  [Dihydrolipoyllysine-residue acetyltransferase] S-acetyldihydrolipoyllysine <=> Acetyl-CoA + Enzyme N6-(dihydrolipoyl)lysine. Acetyl-CoA + Enzyme N6-(dihydrolipoyl)lysine <=> CoA + [Dihydrolipoyllysine-residue acetyltransferase] S-acetyldihydrolipoyllysine (R02569, EC 2.3.1.12). Catalysed by pyruvate dehydrogenase E2 component (dihydrolipoyllysine-residue acetyltransferase): muc (131267159).
  Acetyl-CoA + Oxaloacetate <=> Citrate. ATP + Citrate + CoA <=> ADP + Orthophosphate + Acetyl-CoA + Oxaloacetate (R00352, EC 2.3.3.8). Catalysed by ATP citrate (pro-S)-lyase: ATPCL (131267224).
  Oxaloacetate => Phosphoenolpyruvate. GTP + Oxaloacetate <=> GDP + Phosphoenolpyruvate + CO2 (R00431, EC 4.1.1.32). Catalysed by phosphoenolpyruvate carboxykinase (GTP): Pepck1 (131259389).
  Oxaloacetate => Phosphoenolpyruvate. ITP + Oxaloacetate <=> IDP + Phosphoenolpyruvate + CO2 (R00726, EC 4.1.1.32). Catalysed by phosphoenolpyruvate carboxykinase (GTP): Pepck1.
  Pyruvate => Oxaloacetate. ATP + Pyruvate + HCO3- <=> ADP + Orthophosphate + Oxaloacetate (R00344, EC 6.4.1.1). Catalysed by pyruvate carboxylase: PCB (131262510).

[Modules complete in this genome]
  Citrate cycle, first carbon oxidation, oxaloacetate => 2-oxoglutarate (M00010)
  Citrate cycle, second carbon oxidation, 2-oxoglutarate => oxaloacetate (M00011)
  Gluconeogenesis, oxaloacetate => fructose-6P (M00003)
